1-deoxy-D-xylulose 5-phosphate biosynthesis in Olivibacter domesticus

Class: Metabolic intermediate biosynthesis. Proteins placed by automatic annotation (unreviewed entries).

Sub-pathway: 1-deoxy-D-xylulose 5-phosphate from D-glyceraldehyde 3-phosphate and pyruvate
Step 1 of 1: 1-deoxy-D-xylulose-5-phosphate synthase (EC 2.2.1.7). Genes: dxs (SAMN05661044_03295, A0A1H7SQN4), dxs (SAMN05661044_03821, A0A1H7UDS2)
  D-glyceraldehyde 3-phosphate + pyruvate + H(+) = 1-deoxy-D-xylulose 5-phosphate + CO2 [RHEA:12605]
